L-proline degradation into L-glutamate in Pelusios castaneus

Class: Amino-acid degradation. Proteins placed by automatic annotation (unreviewed entries).

Sub-pathway: L-glutamate from L-proline
Step 2 of 2: L-glutamate gamma-semialdehyde dehydrogenase (EC 1.2.1.88). Genes: ENSPCEG00000009439.1 (A0A8C8SAZ3)
  L-glutamate 5-semialdehyde + NAD(+) + H2O = L-glutamate + NADH + 2 H(+) [RHEA:30235]
